L-proline biosynthesis in Centipeda artemidis F0399

Class: Amino-acid biosynthesis. Proteins placed by automatic annotation (unreviewed entries).

Sub-pathway: L-glutamate 5-semialdehyde from L-glutamate
Step 1 of 2: glutamate 5-kinase (EC 2.7.2.11). Genes: proB (HMPREF9555_00331, E7N038)
  L-glutamate + ATP = L-glutamyl 5-phosphate + ADP [RHEA:14877]
Step 2 of 2: glutamate-5-semialdehyde dehydrogenase (EC 1.2.1.41). Genes: proA (HMPREF9555_00330, E7N037)
  L-glutamate 5-semialdehyde + phosphate + NADP(+) = L-glutamyl 5-phosphate + NADPH + H(+) [RHEA:19541]

Sub-pathway: L-proline from L-glutamate 5-semialdehyde
Step 1 of 1: pyrroline-5-carboxylate reductase (EC 1.5.1.2). Genes: proC (HMPREF9555_01874, E7N4D1)
  L-proline + NADP(+) = (S)-1-pyrroline-5-carboxylate + NADPH + 2 H(+) [RHEA:14109]
  L-proline + NAD(+) = (S)-1-pyrroline-5-carboxylate + NADH + 2 H(+) [RHEA:14105]
